NAD(+) biosynthesis in Ferriphaselus amnicola

Class: Cofactor biosynthesis. Proteins placed by automatic annotation (unreviewed entries).

Sub-pathway: iminoaspartate from L-aspartate (oxidase route)
Step 1 of 1: L-aspartate oxidase (EC 1.4.3.16). Genes: OYT1_ch1980 (A0A2Z6GDA7)
  L-aspartate + O2 = iminosuccinate + H2O2 [RHEA:25876]

Sub-pathway: quinolinate from iminoaspartate
Step 1 of 1: quinolinate synthase (EC 2.5.1.72). Genes: OYT1_ch1006 (A0A2Z6GAV1)
  iminosuccinate + dihydroxyacetone phosphate = quinolinate + phosphate + 2 H2O + H(+) [RHEA:25888]

Sub-pathway: nicotinate D-ribonucleotide from quinolinate
Step 1 of 1: nicotinate-nucleotide diphosphorylase (carboxylating) (EC 2.4.2.19). Genes: OYT1_ch0675 (A0A2Z6G9W9)
  nicotinate beta-D-ribonucleotide + CO2 + diphosphate = quinolinate + 5-phospho-alpha-D-ribose 1-diphosphate + 2 H(+) [RHEA:12733]

Sub-pathway: deamido-NAD(+) from nicotinate D-ribonucleotide
Step 1 of 1: nicotinate-nucleotide adenylyltransferase (EC 2.7.7.18). Genes: nadD (OYT1_ch2505, A0A2Z6GEL9)
  nicotinate beta-D-ribonucleotide + ATP + H(+) = deamido-NAD(+) + diphosphate [RHEA:22860]

Sub-pathway: NAD(+) from deamido-NAD(+) (L-Gln route)
Step 1 of 1: NAD(+) synthase (glutamine-hydrolyzing) (EC 6.3.5.1). Genes: nadE (OYT1_ch0616, A0A2Z6G9R3)
  deamido-NAD(+) + L-glutamine + ATP + H2O = L-glutamate + AMP + diphosphate + NAD(+) + H(+) [RHEA:24384]
